Pathway: Sphingolipid metabolism - Ereboglobus luteus
KEGG pathway elut00600
Organism: Ereboglobus luteus (Prokaryotes > Bacteria > Verrucomicrobiota > Ereboglobus)
Projected from a reference pathway through KEGG orthologs, so not all of it need apply to this organism.
Class: Metabolism > Lipid metabolism

Reactions
- Palmitoyl-CoA => 3-Dehydrosphinganine. Palmitoyl-CoA + L-Serine <=> 3-Dehydrosphinganine + CoA + CO2 (R01281, EC 2.3.1.50). Catalysed by serine palmitoyltransferase: CKA38_03255.
- Digalactosylceramide => Galactosylceramide. Digalactosylceramide + H2O <=> Galactosylceramide + D-Galactose (R04019, EC 3.2.1.22). Catalysed by alpha-galactosidase: CKA38_02950, CKA38_07390, CKA38_08770, CKA38_14215.
- Glucosylceramide => N-Acylsphingosine. Glucosylceramide + H2O <=> D-Glucose + N-Acylsphingosine (R01498, EC 3.2.1.45). Catalysed by glucosylceramidase: CKA38_13160.
- Lactosylceramide => Glucosylceramide. Lactosylceramide + H2O <=> Glucosylceramide + D-Galactose (R03355, EC 3.2.1.23). Catalysed by beta-galactosidase: CKA38_05915, CKA38_07040, CKA38_09110, CKA38_10335.
- Gangliotriaosylceramide-II3 sulfate => Lactosylceramide sulfate. Gangliotriaosylceramide-II3 sulfate + H2O <=> Lactosylceramide sulfate + N-Acetyl-D-galactosamine (R12963, EC 3.2.1.52). Catalysed by hexosaminidase: CKA38_13140.
- GM4 => Galactosylceramide. Galactosylceramide + N-Acetylneuraminate <=> GM4 + H2O (R04018, EC 3.2.1.18). Catalysed by sialidase-1: CKA38_02845, CKA38_02900, CKA38_10805.
- Globoside => alpha-D-Galactosyl-(1->4)-beta-D-galactosyl-(1->4)-beta-D-glucosyl-(1<->1)-ceramide. alpha-D-Galactosyl-(1->4)-beta-D-galactosyl-(1->4)-beta-D-glucosyl-(1<->1)-ceramide + N-Acetyl-D-galactosamine <=> Globoside + H2O (R04184, EC 3.2.1.52). Catalysed by hexosaminidase: CKA38_13140.
- alpha-D-Galactosyl-(1->4)-beta-D-galactosyl-(1->4)-beta-D-glucosyl-(1<->1)-ceramide => Lactosylceramide. alpha-D-Galactosyl-(1->4)-beta-D-galactosyl-(1->4)-beta-D-glucosyl-(1<->1)-ceramide + H2O <=> D-Galactose + Lactosylceramide (R03618, EC 3.2.1.22). Catalysed by alpha-galactosidase: CKA38_02950, CKA38_07390, CKA38_08770, CKA38_14215.
- N-Acetyl-D-galactosaminyl-(N-acetylneuraminyl)-D-galactosyl-D-glucosylceramide => GM3. N-Acetyl-D-galactosaminyl-(N-acetylneuraminyl)-D-galactosyl-D-glucosylceramide + H2O <=> GM3 + N-Acetyl-D-galactosamine (R04586, EC 3.2.1.52). Catalysed by hexosaminidase: CKA38_13140.
- GM3 => Lactosylceramide. Lactosylceramide + N-Acetylneuraminate <=> GM3 + H2O (R03491, EC 3.2.1.18). Catalysed by sialidase-1: CKA38_02845, CKA38_02900, CKA38_10805.
- GA2 => Lactosylceramide. GA2 + H2O <=> Lactosylceramide + N-Acetyl-D-galactosamine (R03492, EC 3.2.1.52). Catalysed by hexosaminidase: CKA38_13140.
- D-Glucosylsphingosine => Sphingosine. D-Glucosylsphingosine + H2O <=> D-Glucose + Sphingosine (R13178, EC 3.2.1.45). Catalysed by glucosylceramidase: CKA38_13160.
